Organism: Methylophilus medardicus. Proteins placed by automatic annotation (unreviewed entries).

Sub-pathway: L-tryptophan from chorismate
Step 1 of 5: anthranilate synthase (EC 4.1.3.27). Genes: trpE (FIU01_12030, A0A5B8CV08)
  chorismate + L-glutamine = anthranilate + pyruvate + L-glutamate + H(+) [RHEA:21732]
Step 2 of 5: anthranilate phosphoribosyltransferase (EC 2.4.2.18). Genes: trpD (FIU01_12020, A0A5B8CV47)
  N-(5-phospho-beta-D-ribosyl)anthranilate + diphosphate = 5-phospho-alpha-D-ribose 1-diphosphate + anthranilate [RHEA:11768]
Step 3 of 5: phosphoribosylanthranilate isomerase (EC 5.3.1.24). Genes: trpF (FIU01_06705, A0A5B8CSG0)
  N-(5-phospho-beta-D-ribosyl)anthranilate = 1-(2-carboxyphenylamino)-1-deoxy-D-ribulose 5-phosphate [RHEA:21540]
Step 4 of 5: indole-3-glycerol-phosphate synthase (EC 4.1.1.48). Genes: trpC (FIU01_12010, A0A5B8CVS5)
  1-(2-carboxyphenylamino)-1-deoxy-D-ribulose 5-phosphate + H(+) = (1S,2R)-1-C-(indol-3-yl)glycerol 3-phosphate + CO2 + H2O [RHEA:23476]
Step 5 of 5: tryptophan synthase (EC 4.2.1.20). Genes: trpB (FIU01_06700, A0A5B8CSF6), trpA (FIU01_06695, A0A5B8CSX3)
  (1S,2R)-1-C-(indol-3-yl)glycerol 3-phosphate + L-serine = D-glyceraldehyde 3-phosphate + L-tryptophan + H2O [RHEA:10532]

Pathway: L-tryptophan biosynthesis (amino-acid biosynthesis) in Methylophilus medardicus.
